Ascorbate and aldarate metabolism in Bacteroides ilei (metagenomic species pangenome msp_1229)
Subsystem of Gut microbiome atlas model msp_1229, a genome-scale metabolic model of Bacteroides ilei (metagenomic species pangenome msp_1229). It holds 4 reactions.
The model file names no subsystems; reactions are grouped by the subsystem or pathway that their identifiers have in BiGG, VMH, KEGG or MetaCyc, so a group may be only a fragment of its pathway.

- 2 H2O + NAD + Glucurone -> NADH + 3 H+ + D-Glucarate in the cytosol. D-Glucuronolactone:NAD+ oxidoreductase (EC 1.2.1.3), no gene assigned.
- H2O + L-Galactose 1-phosphate -> Phosphate + H+ + L-Galactose in the cytosol. rxn07489 (EC 3.1.3.-), no gene assigned.
- NAD + L-Galactose <-> NADH + H+ + L-Galactono-1,4-lactone in the cytosol. rxn07490 (EC 1.1.1.122), no gene assigned.
- H2O + L-Ascorbate 6-phosphate -> 3-keto-L-gulonate-6-phosphate in the cytosol. L-ascorbate 6-phosphate lactonase (EC 3.1.1.-), no gene assigned.